MapMan bin: Solute transport > carrier-mediated transport > DMT superfamily > NST-TPT group > nucleotide sugar transporter (CSTLP)
Species: Manihot esculenta
Database: MapMan bin assignment (MapMan store resource 540)
Identifier: 24.2.1.1.7
Parent bin: Solute transport > carrier-mediated transport > DMT superfamily > NST-TPT group

Genes assigned to this bin (4):
- LOC110605815 (CMP-sialic acid transporter 4)
- LOC110606112 (CMP-sialic acid transporter 2)
- LOC110609521 (CMP-sialic acid transporter 1)
- LOC110615847 (CMP-sialic acid transporter 1)
